AMP biosynthesis via salvage pathway in Pseudomonas mosselii

Class: Purine metabolism. Proteins placed by automatic annotation (unreviewed entries).

Sub-pathway: AMP from ADP
Step 1 of 1: adenylate kinase (EC 2.7.4.3). Genes: adk (FEM01_06990, A0A135NU66)
  AMP + ATP = 2 ADP [RHEA:12973]

Sub-pathway: AMP from adenine
Step 1 of 1: adenine phosphoribosyltransferase (EC 2.4.2.7). Genes: apt (FEM01_14840, A0A2V4KQF6)
  AMP + diphosphate = 5-phospho-alpha-D-ribose 1-diphosphate + adenine [RHEA:16609]
